# ABC transporters - Phocaeicola salanitronis
KEGG pathway bsa02010
Organism: Phocaeicola salanitronis (Prokaryotes > Bacteria > Bacteroidota > Phocaeicola)
The steps and any description are KEGG's general ones. This genome's genes are matched to them by orthology.
Class: Environmental Information Processing > Membrane transport

The ATP-binding cassette (ABC) transporters form one of the largest known protein families, and are widespread in bacteria, archaea, and eukaryotes. They couple ATP hydrolysis to active transport of a wide variety of substrates such as ions, sugars, lipids, sterols, peptides, proteins, and drugs. The structure of a prokaryotic ABC transporter usually consists of three components; typically two integral membrane proteins each having six transmembrane segments, two peripheral proteins that bind and hydrolyze ATP, and a periplasmic (or lipoprotein) substrate-binding protein. Many of the genes for the three components form operons as in fact observed in many bacterial and archaeal genomes. On the other hand, in a typical eukaryotic ABC transporter, the membrane spanning protein and the ATP-binding protein are fused, forming a multi-domain protein with the membrane-spanning domain (MSD) and the nucleotide-binding domain (NBD).

[Interactions and regulation (reference wiring, genes placed by orthology)]
* Orthophosphate is linked to the complex of Bacsa_3628 [pstB] + Bacsa_3629 [pstA] + Bacsa_3630 [pstC] + Bacsa_3631 [pstS] (relation type not given).
* Molybdate is linked to Bacsa_0246 [modF] (relation type not given).
* Lipoprotein is linked to the complex of Bacsa_3334 [lolD] + Bacsa_0922 [lolC_E_F]/Bacsa_2455 [lolC_E_F] (relation type not given).
* Lipopolysaccharide is linked to the complex of Bacsa_3065 [lptB] + Bacsa_0562 [lptG] + Bacsa_3291 [lptF] (relation type not given).
* Phospholipid is linked to the complex of Bacsa_3063 [mlaF] + Bacsa_3064 [mlaE] + Bacsa_3648 [mlaD] (relation type not given).
* Zinc cation is linked to the complex of Bacsa_2439 [znuC] + Bacsa_3363 [znuB] + Bacsa_2438 [znuA] (relation type not given).

[Genes]
* Bacsa_0246: ABC transporter related protein [K05776]
* Bacsa_3648: Mammalian cell entry related domain protein [K02067]
* Bacsa_3064: protein of unknown function DUF140 [K02066]
* Bacsa_3063: Phosphonate-transporting ATPase [K02065]
* Bacsa_3631: phosphate binding protein [K02040]
* Bacsa_3630: phosphate ABC transporter, inner membrane subunit PstC [K02037]
* Bacsa_3629: phosphate ABC transporter, inner membrane subunit PstA [K02038]
* Bacsa_3628: phosphate ABC transporter, ATPase subunit [K02036; EC 7.3.2.1]
* Bacsa_2438: periplasmic solute binding protein [K09815]
* Bacsa_3363: ABC-3 protein [K09816]
* Bacsa_2439: ABC transporter related protein [K09817; EC 7.2.2.20]
* Bacsa_0922: protein of unknown function DUF214 [K09808]
* Bacsa_2455: protein of unknown function DUF214 [K09808]
* Bacsa_3334: Sulfate-transporting ATPase [K09810; EC 7.6.2.-]
* Bacsa_3291: permease YjgP/YjgQ family protein [K07091]
* Bacsa_0562: permease YjgP/YjgQ family protein [K11720]
* Bacsa_3065: Sulfate-transporting ATPase [K06861; EC 7.5.2.5]
* Bacsa_2302: protein of unknown function DUF214 [K09811]
* Bacsa_0944: Phosphonate-transporting ATPase [K09812]
* Bacsa_1721: Xenobiotic-transporting ATPase [K14698; EC 7.-.-.-]
* Bacsa_1722: Xenobiotic-transporting ATPase [K14699; EC 7.-.-.-]
* Bacsa_2231: Xenobiotic-transporting ATPase [K11085; EC 7.5.2.6]
* Bacsa_3723: ABC-type bacteriocin transporter [K20344]
